KDO(2)-lipid A biosynthesis in Aliarcobacter vitoriensis

Class: Glycolipid biosynthesis. Proteins placed by automatic annotation (unreviewed entries).

Other members. Genes: acpP (CRU91_06925, A0A366MU32)
